Organism: Homo sapiens

Components:
LRRIQ3 (Leucine-rich repeat and IQ domain-containing protein 3, UniProt A6PVS8)
SPTBN4 (Spectrin beta chain, non-erythrocytic 4, UniProt Q9H254)

hu.MAP: huMAP3_01987.1
Evidence: machine learning method evidence used in automatic assertion (ECO:0008004)

Complex: Predicted complex LRRIQ3-SPTBN4
Complex Portal accession: CPX-12836